Organism: Anaeromyxobacter diazotrophicus. Proteins placed by automatic annotation (unreviewed entries).

Sub-pathway: 2-hydroxy-3-oxobutyl phosphate from D-ribulose 5-phosphate
Step 1 of 1: 3,4-dihydroxy-2-butanone-4-phosphate synthase (EC 4.1.99.12); GTP cyclohydrolase II (EC 3.5.4.25). Genes: ribA (AMYX_09180, A0A7I9VJL9)
  D-ribulose 5-phosphate = (2S)-2-hydroxy-3-oxobutyl phosphate + formate + H(+) [RHEA:18457]
  GTP + 4 H2O = 2,5-diamino-6-hydroxy-4-(5-phosphoribosylamino)-pyrimidine + formate + 2 phosphate + 3 H(+) [RHEA:23704]

Sub-pathway: riboflavin from 2-hydroxy-3-oxobutyl phosphate and 5-amino-6-(D-ribitylamino)uracil
Step 1 of 2: 6,7-dimethyl-8-ribityllumazine synthase (EC 2.5.1.78). Genes: ribH (AMYX_09190, A0A7I9VJ49)
  (2S)-2-hydroxy-3-oxobutyl phosphate + 5-amino-6-(D-ribitylamino)uracil = 6,7-dimethyl-8-(1-D-ribityl)lumazine + phosphate + 2 H2O + H(+) [RHEA:26152]

Pathway: riboflavin biosynthesis (cofactor biosynthesis) in Anaeromyxobacter diazotrophicus.
